Tetrahydrofolate biosynthesis in Pseudonocardia petroleophila

Class: Cofactor biosynthesis. Proteins placed by automatic annotation (unreviewed entries).

Sub-pathway: 2-amino-4-hydroxy-6-hydroxymethyl-7,8-dihydropteridine diphosphate from 7,8-dihydroneopterin triphosphate
Step 3 of 4: dihydroneopterin aldolase (EC 4.1.2.25). Genes: folB (H6H00_08840, A0A7G7MMI5)
  7,8-dihydroneopterin = 6-hydroxymethyl-7,8-dihydropterin + glycolaldehyde [RHEA:10540]
Step 4 of 4: 2-amino-4-hydroxy-6-hydroxymethyldihydropteridine diphosphokinase (EC 2.7.6.3). Genes: folK (H6H00_08835, A0A7G7MMI4)
  6-hydroxymethyl-7,8-dihydropterin + ATP = (7,8-dihydropterin-6-yl)methyl diphosphate + AMP + H(+) [RHEA:11412]

Sub-pathway: 7,8-dihydrofolate from 2-amino-4-hydroxy-6-hydroxymethyl-7,8-dihydropteridine diphosphate and 4-aminobenzoate
Step 1 of 2: dihydropteroate synthase (EC 2.5.1.15). Genes: folP (H6H00_08845, A0A7G7MMI6)
  (7,8-dihydropterin-6-yl)methyl diphosphate + 4-aminobenzoate = 7,8-dihydropteroate + diphosphate [RHEA:19949]
